Phytohormone action > brassinosteroid > perception and signal transduction > receptor complex > receptor protein kinase (BRI/BRL)
Oropetium thomaeum, MapMan bin assignment (PLAZA 5.0)

Identifier: 11.3.2.1.1
Parent bin: Phytohormone action > brassinosteroid > perception and signal transduction > receptor complex

Genes assigned to this bin (4):
Ot_Chr1_gn30935, Ot_Chr2_g25302, Ot_Chr3_g26323, Ot_Chr9_gn39698
